One subsystem of EMBL GEMs Propionispora vibrioides DSM 13305, a genome-scale metabolic model of Propionispora vibrioides DSM 13305: 92 reactions and 52 genes.
The model file names no subsystems; reactions are grouped by the subsystem or pathway that their identifiers have in BiGG, VMH, KEGG or MetaCyc, so a group may be only a fragment of its pathway.

1. Adenylate kinase, EC 2.7.4.3
   AMP + ATP <-> 2 ADP  (cytosol)
   Genes: WP_091748082.1

2. Adentylate kinase (GTP), EC 2.7.4.4
   AMP + GTP <-> ADP + GDP  (cytosol)
   Genes: WP_091748082.1

3. Adenylate cyclase, EC 4.6.1.1
   ATP -> CAMP + Diphosphate  (cytosol)
   Genes: WP_091743486.1 or WP_091752420.1

4. 3',5'-cyclic-nucleotide phosphodiesterase, EC 3.1.4.53
   CAMP + H2O -> AMP + H+  (cytosol)
   Genes: WP_091746454.1

5. Ap4A synthetase, EC 2.7.7
   2 ATP + H+ -> P1,P4-Bis(5'-adenosyl) tetraphosphate + Diphosphate  (cytosol)
   Genes: WP_091745350.1

6. Ap4A hydrolase, EC 3.6.1.41
   P1,P4-Bis(5'-adenosyl) tetraphosphate + H2O -> 2 ADP + 2 H+  (cytosol)
   Genes: WP_091748811.1

7. ATP amine hydrolysis (spontaneous), EC 3.5.4.18
   ATP + H+ + H2O -> ITP + Ammonium  (cytosol)
   Genes: none (spontaneous)

8. Adentylate kinase (ITP)
   AMP + ITP <-> ADP + IDP  (cytosol)
   Genes: WP_091748082.1

9. Nucleoside-triphosphatase (ITP), EC 3.6.1.5
   H2O + ITP -> H+ + IDP + Phosphate  (cytosol)
   Genes: WP_091743481.1

10. Nucleoside triphosphate pyrophosphorylase (itp), EC 3.6.1.8
   H2O + ITP -> H+ + IMP + Diphosphate  (cytosol)
   Genes: WP_091743905.1 or WP_091745428.1

11. 5'-nucleotidase (IMP), EC 3.1.3.5
   H2O + IMP -> Inosine + Phosphate  (cytosol)
   Genes: WP_091743459.1 or WP_091743927.1

12. Purine-nucleoside phosphorylase (Inosine), EC 2.4.2.15
   Inosine + Phosphate <-> Hypoxanthine + Alpha-D-Ribose 1-phosphate  (cytosol)
   Genes: WP_091747420.1

13. Hypoxanthine phosphoribosyltransferase (Hypoxanthine), EC 2.4.2.8
   Hypoxanthine + 5-Phospho-alpha-D-ribose 1-diphosphate -> IMP + Diphosphate  (cytosol)
   Genes: WP_091745612.1

14. Purine-nucleoside phosphorylase (Deoxyinosine), EC 2.4.2.4
   Deoxyinosine + Phosphate <-> 2-Deoxy-D-ribose 1-phosphate + Hypoxanthine  (cytosol)
   Genes: WP_091747420.1

15. Deoxyuridine phosphorylase, EC 2.4.2.4
   Deoxyuridine + Phosphate <-> 2-Deoxy-D-ribose 1-phosphate + Uracil  (cytosol)

16. Purine-nucleoside phosphorylase (Deoxyadenosine), EC 2.4.2.1
   Deoxyadenosine + Phosphate <-> 2-Deoxy-D-ribose 1-phosphate + Adenine  (cytosol)
   Genes: WP_091747420.1

17. Purine-nucleoside phosphorylase (Deoxyguanosine), EC 2.4.2.4
   Deoxyguanosine + Phosphate <-> 2-Deoxy-D-ribose 1-phosphate + Guanine  (cytosol)
   Genes: WP_091747420.1

18. Guanine phosphoribosyltransferase, EC 2.4.2.8
   Guanine + 5-Phospho-alpha-D-ribose 1-diphosphate -> GMP + Diphosphate  (cytosol)
   Genes: WP_091743567.1 or WP_091745612.1

19. Guanylate kinase (GMP:ATP), EC 2.7.4.8
   ATP + GMP <-> ADP + GDP  (cytosol)
   Genes: WP_091743494.1 or WP_091745145.1

20. 5'-nucleotidase (GMP), EC 3.1.3.5
   GMP + H2O -> Guanosine + Phosphate  (cytosol)
   Genes: WP_091743459.1 or WP_091743927.1

21. Purine-nucleoside phosphorylase (Guanosine), EC 2.4.2.15
   Guanosine + Phosphate <-> Guanine + Alpha-D-Ribose 1-phosphate  (cytosol)
   Genes: WP_091747420.1

22. Purine-nucleoside phosphorylase (Adenosine), EC 2.4.2.1
   Adenosine + Phosphate <-> Adenine + Alpha-D-Ribose 1-phosphate  (cytosol)
   Genes: WP_091747420.1

23. Adenine deaminase, EC 3.5.4.2
   Adenine + H+ + H2O -> Hypoxanthine + Ammonium  (cytosol)
   Genes: WP_091751344.1

24. Adenine phosphoribosyltransferase, EC 2.4.2.8
   Adenine + 5-Phospho-alpha-D-ribose 1-diphosphate -> AMP + Diphosphate  (cytosol)
   Genes: WP_091743567.1

25. Purine-nucleoside phosphorylase (Xanthosine), EC 2.4.2.1
   Phosphate + Xanthosine <-> Alpha-D-Ribose 1-phosphate + Xanthine  (cytosol)
   Genes: WP_091747420.1

26. Pyrimidine-nucleoside phosphorylase (uracil), EC 2.4.2.3
   Phosphate + Uridine <-> Alpha-D-Ribose 1-phosphate + Uracil  (cytosol)
   Genes: WP_091751838.1

27. Dihydrouracil dehydrogenase (NAD), EC 1.3.1.1
   5,6-dihydrouracil + NAD+ <-> H+ + NADH + Uracil  (cytosol)

28. Uracil phosphoribosyltransferase, EC 2.4.2.9
   5-Phospho-alpha-D-ribose 1-diphosphate + Uracil -> Diphosphate + UMP  (cytosol)
   Genes: WP_091743501.1 or WP_091743803.1

29. 5'-nucleotidase (UMP), EC 3.1.3.5
   H2O + UMP -> Phosphate + Uridine  (cytosol)
   Genes: WP_091743459.1 or WP_091743927.1

30. Uridine kinase  ATPUridine, EC 2.7.1.48
   ATP + Uridine -> ADP + H+ + UMP  (cytosol)
   Genes: WP_091744171.1 or WP_091751089.1

31. UMP kinase, EC 2.7.4.4
   ATP + UMP <-> ADP + UDP  (cytosol)
   Genes: WP_091744678.1 or WP_091744884.1

32. Uridine kinase (GTP:Uridine), EC 2.7.1.48
   GTP + Uridine -> GDP + H+ + UMP  (cytosol)
   Genes: WP_091744171.1 or WP_091751089.1

33. Xanthine phosphoribosyltransferase, EC 2.4.2.8
   5-Phospho-alpha-D-ribose 1-diphosphate + Xanthine -> Diphosphate + Xanthosine 5'-phosphate  (cytosol)
   Genes: WP_091743817.1 or WP_091744199.1

34. 5'-nucleotidase (XMP), EC 3.1.3.5
   H2O + Xanthosine 5'-phosphate -> Phosphate + Xanthosine  (cytosol)
   Genes: WP_091743459.1 or WP_091743927.1

35. Cytosine deaminase, EC 3.5.4.1
   Cytosine + H+ + H2O -> Ammonium + Uracil  (cytosol)
   Genes: WP_091745991.1

36. Cytidylate kinase (CMP), EC 2.7.4.25
   ATP + CMP <-> ADP + CDP  (cytosol)
   Genes: WP_091744678.1

37. Nucleoside-diphosphate kinase (ATP:CDP), EC 2.7.4.6
   ATP + CDP <-> ADP + CTP  (cytosol)
   Genes: WP_091744044.1

38. Nucleoside-triphosphatase (CTP), EC 3.6.1.5
   CTP + H2O -> CDP + H+ + Phosphate  (cytosol)
   Genes: WP_091743481.1

39. Ribonucleoside-diphosphate reductase (CDP), EC 1.17.4.1
   CDP + Reduced thioredoxin -> DCDP + H2O + Oxidized thioredoxin  (cytosol)
   Genes: WP_091743513.1

40. Cytidylate kinase (dCMP), EC 2.7.4.25
   ATP + DCMP <-> ADP + DCDP  (cytosol)
   Genes: WP_091744678.1

41. Nucleoside-diphosphate kinase (ATP:dCDP), EC 2.7.4.6
   ATP + DCDP <-> ADP + DCTP  (cytosol)
   Genes: WP_091744044.1

42. Nucleoside triphosphate pyrophosphorylase (dctp), EC 3.6.1.65
   DCTP + H2O -> DCMP + H+ + Diphosphate  (cytosol)
   Genes: WP_091745428.1 or WP_091746297.1

43. 5'-nucleotidase (dCMP), EC 3.1.3.89
   DCMP + H2O -> Deoxycytidine + Phosphate  (cytosol)
   Genes: WP_091743459.1 or WP_091746519.1

44. Deoxycytidine deaminase, EC 3.5.4.5
   Deoxycytidine + H+ + H2O -> Deoxyuridine + Ammonium  (cytosol)
   Genes: WP_091751832.1

45. Deoxyuridine kinase (ATP:Deoxyuridine), EC 2.7.1.21
   ATP + Deoxyuridine -> ADP + DUMP + H+  (cytosol)

46. 5'-nucleotidase (dUMP), EC 3.1.3.89
   DUMP + H2O -> Deoxyuridine + Phosphate  (cytosol)
   Genes: WP_091743459.1 or WP_091746519.1

47. Thymidylate synthase, EC 2.1.1.45
   DUMP + 5,10-Methylenetetrahydrofolate -> 7,8-Dihydrofolate + DTMP  (cytosol)
   Genes: WP_091751507.1

48. DTMP kinase, EC 2.7.4.9
   ATP + DTMP <-> ADP + DTDP  (cytosol)
   Genes: WP_091743842.1

49. Nucleoside-diphosphate kinase (ATP:dTDP), EC 2.7.4.6
   ATP + DTDP <-> ADP + DTTP  (cytosol)
   Genes: WP_091744044.1

50. Nucleoside triphosphate pyrophosphorylase (dttp), EC 3.6.1.19
   DTTP + H2O -> DTMP + H+ + Diphosphate  (cytosol)
   Genes: WP_091745428.1

51. 5'-nucleotidase (dTMP), EC 3.1.3.89
   DTMP + H2O -> Phosphate + Thymidine  (cytosol)
   Genes: WP_091743459.1 or WP_091746519.1

52. Thymidine kinase (ATP:thymidine), EC 2.7.1.21
   ATP + Thymidine -> ADP + DTMP + H+  (cytosol)

53. Uridylate kinase (dUMP), EC 2.7.4.9
   ATP + DUMP <-> ADP + DUDP  (cytosol)
   Genes: WP_091744678.1 or WP_091744884.1

54. Nucleoside-diphosphate kinase (ATP:dUDP), EC 2.7.4.6
   ATP + DUDP <-> ADP + DUTP  (cytosol)
   Genes: WP_091744044.1

55. DUTP diphosphatase, EC 3.6.1.23
   DUTP + H2O -> DUMP + H+ + Diphosphate  (cytosol)
   Genes: WP_091744781.1 or WP_091744834.1

56. Nucleoside triphosphate pyrophosphorylase (ctp), EC 3.6.1.8
   CTP + H2O -> CMP + H+ + Diphosphate  (cytosol)
   Genes: WP_091745428.1 or WP_091746297.1

57. Ribonucleoside triphosphate reductase  CTP, EC 1.17.4.2
   CTP + Reduced thioredoxin -> DCTP + H2O + Oxidized thioredoxin  (cytosol)
   Genes: WP_091743429.1

58. Diguanylate cyclase
   2 GTP -> 2 Diphosphate + Cyclic diguanosine monophosphate  (cytosol)
   Genes: WP_091743451.1 or WP_091743648.1 or WP_091744988.1 or WP_091745499.1 or WP_091745531.1 or WP_091746193.1 or WP_091747353.1 or WP_091747724.1 or WP_091749649.1 or WP_091749843.1 or WP_091751864.1 or WP_091752131.1

59. GTP amine hydrolysis (spontaneous)
   GTP + H+ + H2O -> Ammonium + XTP  (cytosol)
   Genes: none (spontaneous)

60. Nucleoside triphosphate pyrophosphorylase (xtp), EC 3.6.1.66
   H2O + XTP -> H+ + Diphosphate + Xanthosine 5'-phosphate  (cytosol)
   Genes: WP_091743905.1

61. Linear diguanylate phosphodiesterase
   H2O + 5-Phosphoguanylyl(3->5)guanosine -> 2 GMP + H+  (cytosol)

62. Nucleoside-diphosphate kinase (ATP:GDP), EC 2.7.4.6
   ATP + GDP <-> ADP + GTP  (cytosol)
   Genes: WP_091744044.1

63. Nucleoside-diphosphate kinase (ATP:UDP), EC 2.7.4.6
   ATP + UDP <-> ADP + UTP  (cytosol)
   Genes: WP_091744044.1

64. Nucleoside triphosphate pyrophosphorylase (utp), EC 3.6.1.8
   H2O + UTP -> H+ + Diphosphate + UMP  (cytosol)
   Genes: WP_091745428.1

65. Ribonucleoside triphosphate reductase  UTP, EC 1.17.4.2
   Reduced thioredoxin + UTP -> DUTP + H2O + Oxidized thioredoxin  (cytosol)
   Genes: WP_091743429.1

66. Nicotinate-nucleotide adenylyltransferase, EC 2.7.7.18
   ATP + H+ + Nicotinate D-ribonucleotide <-> Deamino-NAD+ + Diphosphate  (cytosol)
   Genes: WP_091743395.1

67. 5'-nucleotidase (CMP), EC 3.1.3.91
   CMP + H2O -> Cytidine + Phosphate  (cytosol)
   Genes: WP_091743459.1 or WP_091743927.1

68. Cytidine deaminase, EC 3.5.4.5
   Cytidine + H+ + H2O -> Ammonium + Uridine  (cytosol)
   Genes: WP_091751832.1

69. ATP:cytidine 5'-phosphotransferase, EC 2.7.1.48
   ATP + Cytidine -> ADP + CMP + H+  (cytosol)
   Genes: WP_091744171.1

70. Cytidine kinase (GTP), EC 2.7.1.48
   Cytidine + GTP -> CMP + GDP + H+  (cytosol)
   Genes: WP_091744171.1 or WP_091751089.1

71. 5'-nucleotidase (AMP), EC 3.1.3.5
   AMP + H2O -> Adenosine + Phosphate  (cytosol)
   Genes: WP_091743459.1 or WP_091743927.1

72. Adenosine kinase, EC 2.7.1.74
   Adenosine + ATP -> ADP + AMP + H+  (cytosol)
   Genes: WP_091748082.1

73. Nucleoside-triphosphatase (GTP), EC 3.6.5.6
   GTP + H2O -> GDP + H+ + Phosphate  (cytosol)
   Genes: WP_091743481.1

74. Nucleoside triphosphate pyrophosphorylase (gtp), EC 3.6.1.8
   GTP + H2O -> GMP + H+ + Diphosphate  (cytosol)
   Genes: WP_091745428.1

75. Nucleoside triphosphate pyrophosphorylase (atp), EC 3.6.1.8
   ATP + H2O -> AMP + H+ + Diphosphate  (cytosol)
   Genes: WP_091745428.1

76. Ribonucleoside-diphosphate reductase (ADP), EC 1.17.4.1
   ADP + Reduced thioredoxin -> DADP + H2O + Oxidized thioredoxin  (cytosol)
   Genes: WP_091743513.1

77. Deoxyadenylate kinase, EC 2.7.4.3
   ATP + DAMP <-> ADP + DADP  (cytosol)
   Genes: WP_091748082.1 or WP_091752111.1

78. Nucleoside-diphosphate kinase (ATP:dADP), EC 2.7.4.6
   ATP + DADP <-> ADP + DATP  (cytosol)
   Genes: WP_091744044.1

79. DATP amine hydrolysis (spontaneous)
   DATP + H+ + H2O -> DITP + Ammonium  (cytosol)
   Genes: none (spontaneous)

80. Nucleoside triphosphate pyrophosphorylase (ditp), EC 3.6.1.66
   DITP + H2O -> DIMP + H+ + Diphosphate  (cytosol)
   Genes: WP_091743905.1 or WP_091745428.1

81. 5'-nucleotidase (dIMP)
   DIMP + H2O -> Deoxyinosine + Phosphate  (cytosol)
   Genes: WP_091743459.1 or WP_091746519.1

82. Nucleoside triphosphate pyrophosphorylase (datp), EC 3.6.1.19
   DATP + H2O -> DAMP + H+ + Diphosphate  (cytosol)
   Genes: WP_091745428.1

83. 5'-nucleotidase (dAMP), EC 3.1.3.89
   DAMP + H2O -> Deoxyadenosine + Phosphate  (cytosol)
   Genes: WP_091743459.1 or WP_091746519.1

84. Ribonucleoside-diphosphate reductase (GDP), EC 1.17.4.1
   GDP + Reduced thioredoxin -> DGDP + H2O + Oxidized thioredoxin  (cytosol)
   Genes: WP_091743513.1

85. Deoxyguanylate kinase (dGMP:ATP), EC 2.7.4.8
   ATP + DGMP <-> ADP + DGDP  (cytosol)
   Genes: WP_091743494.1 or WP_091745145.1

86. Nucleoside-diphosphate kinase (ATP:dGDP), EC 2.7.4.6
   ATP + DGDP <-> ADP + DGTP  (cytosol)
   Genes: WP_091744044.1

87. Nucleoside triphosphate pyrophosphorylase (dgtp), EC 3.6.1.19
   DGTP + H2O -> DGMP + H+ + Diphosphate  (cytosol)
   Genes: WP_091745428.1

88. 5'-nucleotidase (dGMP), EC 3.1.3.89
   DGMP + H2O -> Deoxyguanosine + Phosphate  (cytosol)
   Genes: WP_091743459.1 or WP_091746519.1

89. Nucleoside triphosphate tripolyhydrolase, EC 3.1.5.1
   DGTP + H2O -> Deoxyguanosine + Inorganic triphosphate  (cytosol)
   Genes: WP_091743519.1

90. Ribonucleoside-diphosphate reductase (UDP), EC 1.17.4.1
   Reduced thioredoxin + UDP -> DUDP + H2O + Oxidized thioredoxin  (cytosol)
   Genes: WP_091743513.1

91. Ribonucleoside triphosphate reductase  ATP, EC 1.17.4.2
   ATP + Reduced thioredoxin -> DATP + H2O + Oxidized thioredoxin  (cytosol)
   Genes: WP_091743429.1

92. Ribonucleoside triphosphate reductase  GTP, EC 1.17.4.2
   GTP + Reduced thioredoxin -> DGTP + H2O + Oxidized thioredoxin  (cytosol)
   Genes: WP_091743429.1

Subsystem: Nucleotide Salvage Pathway